Organism: Lactuca sativa
Source: MapMan bin assignment (PLAZA 5.0)

Component (4):
Lsat_1_v5_gn_2_10721, Lsat_1_v5_gn_2_25920, Lsat_1_v5_gn_3_110841, Lsat_1_v5_gn_6_102101

GTPase component (1):
Lsat_1_v5_gn_2_20221

MapMan bin: Protein biosynthesis > mRNA quality control > NMD Nonsense-Mediated Decay > eRF1-eRF3 aberrant mRNA detection complex
Identifier: 17.3.2.1
Parent bin: Protein biosynthesis > mRNA quality control > NMD Nonsense-Mediated Decay
Child terms with annotated genes: Protein biosynthesis > mRNA quality control > NMD Nonsense-Mediated Decay > eRF1-eRF3 aberrant mRNA detection complex > component eRF1 (4); Protein biosynthesis > mRNA quality control > NMD Nonsense-Mediated Decay > eRF1-eRF3 aberrant mRNA detection complex > GTPase component eRF3 (1)
